MapMan bin: Photosynthesis > calvin cycle > ribulose-1,5-bisphosphat carboxylase/oxygenase (RuBisCo) activity > RuBisCo assembly > CPN60 chaperonin heterodimer > subunit alpha
Species: Cenchrus purpureus
Database: MapMan bin assignment (PLAZA 5.0)
Identifier: 1.2.1.2.1.1
Parent bin: Photosynthesis > calvin cycle > ribulose-1,5-bisphosphat carboxylase/oxygenase (RuBisCo) activity > RuBisCo assembly > CPN60 chaperonin heterodimer

Genes assigned to this bin (4):
GWHGAORA047495 GWHGAORA020642 GWHGAORA037545 GWHGAORA008800
